CA1P biosynthesis

Organism: Brassica oleracea var. oleracea
Source: Boleracea_oleraceaCyc enzyme list, placed on PMN pathways by enzyme name (computationally predicted pathway/genome database)

Steps:
1. β-D-fructofuranose 1,6-bisphosphate => hamamelose-2^1,5-bisphosphate (RXNQT-4146)
   no enzyme is linked to this step in the database
2. hamamelose-2^1,5-bisphosphate + 2 H2O => hamamelose + 2 phosphate (RXNQT-4147)
   no enzyme is linked to this step in the database
3. hamamelose => 2-carboxy-D-arabinitol (RXNQT-4148)
   no enzyme is linked to this step in the database
4. H2O + 2-carboxy-D-arabinitol 1-phosphate => phosphate + 2-carboxy-D-arabinitol (EC 3.1.3.63; 2-CARBOXY-D-ARABINITOL-1-PHOSPHATASE-RXN)
   enzyme: 2-carboxy-D-arabinitol-1-phosphatase, encoded by Bo2g024120

Genes (1): Bo2g024120

Identifier: PWYQT-4433
Synonyms: 2-carboxy-D-arabinitol 1-phosphate biosynthesis
Pathway class: Sugar Derivative Biosynthesis

Summary (from the reference record of this pathway):
General Information: 2-carboxy-D-arabinitol 1-phosphate (CA1P) limits photosynthetic CO2 assimilation at low light because it is a potent, naturally occurring inhibitor of Rubisco (ribulose-1,5-bisphosphate carboxylase/oxygenase; see Calvin-Benson-Bassham cycle). Indeed, Rubisco is only active when an essential lysine residue within the large subunit is carbamylated with CO2 followed by coordination of Mg2+ to form a ternary complex at the catalytic site [PMID 11848907]. CA1P is a naturally occurring analogue of the transition-state of the carboxylase reaction. Its tight binding to the active site of carbamylated Rubisco inhibits the enzyme's catalytic activity [PMID 16593807]. CA1P is important in the diurnal regulation of photosynthesis, particularly during periods of low irradiance or darkness. On transition from dark to light, Rubisco activase promotes the release of CA1P from the catalytic site of Rubisco, and free CA1P is rendered noninhibitory by the action of a light-activated CA1P-phosphatase. CA1P has been shown to be synthesized in a variety of plant species including Arabidopsis thaliana [PMID 16668153] but its biosynthetic pathway has only been determined by radiotracer experiments [PMID 16669073, 11917127] and no enzymes of this biosynthetic process have been characterized.
